Organism: Samsonia erythrinae. Proteins placed by automatic annotation (unreviewed entries).

Member: apolipoprotein N-acyltransferase (EC 2.3.1.269). Genes: lnt (EDC54_101376, A0A4R3VP86)
  N-terminal S-1,2-diacyl-sn-glyceryl-L-cysteinyl-[lipoprotein] + a glycerophospholipid = N-acyl-S-1,2-diacyl-sn-glyceryl-L-cysteinyl-[lipoprotein] + a 2-acyl-sn-glycero-3-phospholipid + H(+) [RHEA:48228]

Pathway: lipoprotein biosynthesis (N-acyl transfer) (protein modification) in Samsonia erythrinae.
